Pathway: Pyrimidine metabolism - Algirhabdus cladophorae
KEGG pathway acld00240
Organism: Algirhabdus cladophorae (Prokaryotes > Bacteria > Alphaproteobacteria > Algirhabdus)
Derived from the reference map by orthology, which does not show that the pathway is active here.
Only part of this genome's gene assignments is listed here.
Class: Metabolism > Nucleotide metabolism

[Pyrimidine degradation, uracil => beta-alanine, thymine => 3-aminoisobutanoate (module M00046, complete in this genome)]
1. Uracil <=> 5,6-Dihydrouracil. 5,6-Dihydrouracil + NAD+ <=> Uracil + NADH + H+ (R00977, EC 1.3.1.1). Catalysed by dihydropyrimidine dehydrogenase (NAD+) subunit PreA: preA (ACIRQ6_09820).
2. 5,6-Dihydrouracil <=> 3-Ureidopropionate. 5,6-Dihydrouracil + H2O <=> 3-Ureidopropionate (R02269, EC 3.5.2.2). Catalysed by dihydropyrimidinase: hydA (ACIRQ6_09800).
3. 3-Ureidopropionate => beta-Alanine. Reaction R00905.
4. New starting compound: Thymine <=> (R)-5,6-Dihydrothymine. (R)-5,6-Dihydrothymine + NAD+ <=> Thymine + NADH + H+ (R11026, EC 1.3.1.1). Catalysed by dihydropyrimidine dehydrogenase (NAD+) subunit PreA: preA.
5. (R)-5,6-Dihydrothymine <=> (R)-3-Ureidoisobutyrate. (R)-5,6-Dihydrothymine + H2O <=> (R)-3-Ureidoisobutyrate (R03055, EC 3.5.2.2). Catalysed by dihydropyrimidinase: hydA.
6. (R)-3-Ureidoisobutyrate => (R)-3-Amino-2-methylpropanoate. Reaction R04666.

[Pyrimidine deoxyribonucleotide biosynthesis, UDP => dTTP (module M00938, partly present)]
1. UDP => dUDP. Reaction R02018.
2. dUDP <=> dUTP. ATP + dUDP <=> ADP + dUTP (R02331, EC 2.7.4.6). Catalysed by nucleoside-diphosphate kinase: ndk (ACIRQ6_08490).
3. dUTP => dUMP. dUTP + H2O <=> dUMP + Diphosphate (R02100, EC 3.6.1.23). Catalysed by dUTP diphosphatase: dut (ACIRQ6_03435).
4. dUMP => dTMP. 5,10-Methylenetetrahydrofolate + dUMP + NADPH + H+ <=> Tetrahydrofolate + dTMP + NADP+ (R06613, EC 2.1.1.148). Catalysed by thymidylate synthase (FAD): thyX (ACIRQ6_12115).
5. dTMP => dTDP. ATP + dTMP <=> ADP + dTDP (R02094, EC 2.7.4.9). Catalysed by dTMP kinase: tmk (ACIRQ6_10010).
6. dTDP <=> dTTP. ATP + dTDP <=> ADP + dTTP (R02093, EC 2.7.4.6). Catalysed by nucleoside-diphosphate kinase: ndk.

[Pyrimidine ribonucleotide biosynthesis, UMP => UDP/UTP,CDP/CTP (module M00052, partly present)]
1. UMP <=> UDP. ATP + UMP <=> ADP + UDP (R00158, EC 2.7.4.22). Catalysed by uridylate kinase: pyrH (ACIRQ6_07575).
2. UDP <=> UTP. ATP + UDP <=> ADP + UTP (R00156, EC 2.7.4.6). Catalysed by nucleoside-diphosphate kinase: ndk.
3. UTP => CTP. Reaction R00571 or R00573.
4. CTP <=> CDP. ATP + CDP <=> ADP + CTP (R00570, EC 2.7.4.6). Catalysed by nucleoside-diphosphate kinase: ndk.

[Further reactions]
  L-Glutamine => Carbamoyl phosphate. 2 ATP + L-Glutamine + HCO3- + H2O <=> 2 ADP + Orthophosphate + L-Glutamate + Carbamoyl phosphate (R00575, EC 6.3.5.5). Catalysed by carbamoyl-phosphate synthase large subunit: carB (ACIRQ6_03905); carbamoyl-phosphate synthase small subunit: carA (ACIRQ6_11615).
  N-Carbamoyl-L-aspartate <=> (S)-Dihydroorotate. (S)-Dihydroorotate + H2O <=> N-Carbamoyl-L-aspartate (R01993, EC 3.5.2.3). Catalysed by dihydroorotase: pyrC (ACIRQ6_00870), pyrC (ACIRQ6_05430).
  Orotate + 5-Phospho-alpha-D-ribose 1-diphosphate <=> Orotidine 5'-phosphate. Orotidine 5'-phosphate + Diphosphate <=> Orotate + 5-Phospho-alpha-D-ribose 1-diphosphate (R01870, EC 2.4.2.10). Catalysed by orotate phosphoribosyltransferase: pyrE (ACIRQ6_15865).
  Orotidine 5'-phosphate => UMP. Orotidine 5'-phosphate <=> UMP + CO2 (R00965, EC 4.1.1.23). Catalysed by orotidine-5'-phosphate decarboxylase: pyrF (ACIRQ6_00335).
  3-Oxopropanoate => 3-Hydroxypropanoate. 3-Hydroxypropanoate + NADP+ <=> 3-Oxopropanoate + NADPH + H+ (R09289, EC 1.1.1.-). Catalysed by 3-hydroxypropanoate dehydrogenase: ACIRQ6_02225.
  Uracil => UMP. UMP + Diphosphate <=> Uracil + 5-Phospho-alpha-D-ribose 1-diphosphate (R00966, EC 2.4.2.9). Catalysed by uracil phosphoribosyltransferase: upp (ACIRQ6_01955).
  UMP => Uridine. UMP + H2O <=> Uridine + Orthophosphate (R00963, EC 3.1.3.5). Catalysed by 5'/3'-nucleotidase: surE (ACIRQ6_05365); 5'-nucleotidase / UDP-sugar diphosphatase: ACIRQ6_02055.
  dUMP => dUDP. ATP + dUMP <=> ADP + dUDP (R02098, EC 2.7.4.9). Catalysed by dTMP kinase: tmk.
  dUMP => Deoxyuridine. dUMP + H2O <=> Deoxyuridine + Orthophosphate (R02102, EC 3.1.3.5). Catalysed by 5'/3'-nucleotidase: surE; 5'-nucleotidase / UDP-sugar diphosphatase: ACIRQ6_02055.
  Deoxyuridine => dUMP. ATP + Deoxyuridine <=> ADP + dUMP (R02099, EC 2.7.1.21). Catalysed by thymidine kinase: ACIRQ6_03880.
  Deoxyuridine <=> Uracil. Deoxyuridine + Orthophosphate <=> Uracil + 2-Deoxy-D-ribose 1-phosphate (R02484, EC 2.4.2.4). Catalysed by thymidine phosphorylase: ACIRQ6_01940.
  dTMP => Thymidine. dTMP + H2O <=> Thymidine + Orthophosphate (R01569, EC 3.1.3.5). Catalysed by 5'/3'-nucleotidase: surE; 5'-nucleotidase / UDP-sugar diphosphatase: ACIRQ6_02055.
  Thymidine => dTMP. ATP + Thymidine <=> ADP + dTMP (R01567, EC 2.7.1.21). Catalysed by thymidine kinase: ACIRQ6_03880.
  Thymidine <=> Thymine + 2-Deoxy-D-ribose 1-phosphate. Thymidine + Orthophosphate <=> Thymine + 2-Deoxy-D-ribose 1-phosphate (R01570, EC 2.4.2.4). Catalysed by thymidine phosphorylase: ACIRQ6_01940.
  dTTP => dTMP. dTTP + H2O <=> dTMP + Diphosphate (R11323, EC 3.6.1.9). Catalysed by nucleoside triphosphate diphosphatase: mazG (ACIRQ6_08585).
  UTP => UMP. UTP + H2O <=> UMP + Diphosphate (R00662, EC 3.6.1.9). Catalysed by nucleoside triphosphate diphosphatase: mazG.
  CTP => CMP. CTP + H2O <=> CMP + Diphosphate (R00515, EC 3.6.1.9). Catalysed by nucleoside triphosphate diphosphatase: mazG.
  CMP => Cytidine. CMP + H2O <=> Cytidine + Orthophosphate (R00511, EC 3.1.3.5). Catalysed by 5'/3'-nucleotidase: surE; 5'-nucleotidase / UDP-sugar diphosphatase: ACIRQ6_02055.
  CMP <=> CDP. ATP + CMP <=> ADP + CDP (R00512, EC 2.7.4.25). Catalysed by CMP/dCMP kinase: cmk (ACIRQ6_12875).
  dCDP <=> dCTP. ATP + dCDP <=> ADP + dCTP (R02326, EC 2.7.4.6). Catalysed by nucleoside-diphosphate kinase: ndk.
  dCMP => Deoxycytidine. dCMP + H2O <=> Deoxycytidine + Orthophosphate (R01664, EC 3.1.3.5). Catalysed by 5'/3'-nucleotidase: surE; 5'-nucleotidase / UDP-sugar diphosphatase: ACIRQ6_02055.
  dCMP <=> dCDP. ATP + dCMP <=> ADP + dCDP (R01665, EC 2.7.4.25). Catalysed by CMP/dCMP kinase: cmk.
  2'-Deoxy-5-hydroxymethylcytidine-5'-diphosphate => 2'-Deoxy-5-hydroxymethylcytidine-5'-triphosphate. 2'-Deoxy-5-hydroxymethylcytidine-5'-diphosphate + ATP <=> 2'-Deoxy-5-hydroxymethylcytidine-5'-triphosphate + ADP (R00139, EC 2.7.4.6). Catalysed by nucleoside-diphosphate kinase: ndk.
  2',3'-Cyclic UMP => 3'-UMP. 2',3'-Cyclic UMP + H2O <=> 3'-UMP (R03538, EC 3.1.4.16). Catalysed by 2',3'-cyclic-nucleotide 2'-phosphodiesterase / 3'-nucleotidase: ACIRQ6_08895.
  3'-UMP => Uridine. 3'-UMP + H2O <=> Uridine + Orthophosphate (R01877, EC 3.1.3.6). Catalysed by 2',3'-cyclic-nucleotide 2'-phosphodiesterase / 3'-nucleotidase: ACIRQ6_08895; 5'/3'-nucleotidase: surE.
  2',3'-Cyclic CMP => 3'-CMP. 2',3'-Cyclic CMP + H2O <=> 3'-CMP (R03929, EC 3.1.4.16). Catalysed by 2',3'-cyclic-nucleotide 2'-phosphodiesterase / 3'-nucleotidase: ACIRQ6_08895.
  3'-CMP => Cytidine. 3'-CMP + H2O <=> Cytidine + Orthophosphate (R02370, EC 3.1.3.6). Catalysed by 2',3'-cyclic-nucleotide 2'-phosphodiesterase / 3'-nucleotidase: ACIRQ6_08895; 5'/3'-nucleotidase: surE.

[Modules complete in this genome]
  Pyrimidine degradation, uracil => beta-alanine, thymine => 3-aminoisobutanoate (M00046)
